Organism: Eucalyptus grandis
Source: MapMan bin assignment (PLAZA 5.0)

Genes assigned to this bin (1):
- LOC104418179 (crossover junction endonuclease EME1B)

MapMan bin: Cell cycle organisation > mitosis and meiosis > meiotic recombination > meiotic crossover > class II interference-insensitive crossover pathway > MUS81-dependent pathway > MUS81-EME1 Holliday junction cleavage heterodimer > component EME1
Identifier: 13.3.5.5.2.1.1.2
Parent bin: Cell cycle organisation > mitosis and meiosis > meiotic recombination > meiotic crossover > class II interference-insensitive crossover pathway > MUS81-dependent pathway > MUS81-EME1 Holliday junction cleavage heterodimer
